DNA damage response > homologous recombination repair (HR) > Smc5-Smc6 complex > NSE1-NSE3-NSE4 subcomplex > ubiquitin ligase component NSE1
Spirodela polyrhiza, MapMan bin assignment (MapMan store resource 545)

Identifier: 14.3.4.2.2
Parent bin: DNA damage response > homologous recombination repair (HR) > Smc5-Smc6 complex > NSE1-NSE3-NSE4 subcomplex

Genes assigned to this bin (1):
- spipo3g0018600
